Protoheme biosynthesis in Streptosporangium becharense

Class: Porphyrin-containing compound metabolism. Proteins placed by automatic annotation (unreviewed entries).

Member: coproporphyrinogen III oxidase (coproporphyrin-forming) (EC 1.3.3.15). Genes: F4562_005465 (A0A7W9MJB6)
  coproporphyrinogen III + 3 O2 = coproporphyrin III + 3 H2O2 [RHEA:43436]
Member: coproporphyrin ferrochelatase (EC 4.99.1.9). Genes: cpfC (F4562_005407, A0A7W9IKD4)
  Fe-coproporphyrin III + 2 H(+) = coproporphyrin III + Fe(2+) [RHEA:49572]
